# Nutrient uptake > nitrogen assimilation > glutamate deamination

Organism: Trifolium pratense
Source: MapMan bin assignment (PLAZA 5.0)

Nutrient uptake > nitrogen assimilation > glutamate deamination > glutamate dehydrogenase (7):
TPR.G8761, TPR.G31427, TPR.G34624, TPR.G34622, TPR.G17120, TPR.G169, TPR.G5905

Identifier: 25.1.5
Parent bin: Nutrient uptake > nitrogen assimilation
Child terms with annotated genes: Nutrient uptake > nitrogen assimilation > glutamate deamination > glutamate dehydrogenase (7)
